Organism: Anaerostipes caccae L1-92. Proteins placed by automatic annotation (unreviewed entries).

Member: beta-ketoacyl-[acyl-carrier-protein] synthase III (EC 2.3.1.180); branched-chain beta-ketoacyl-[acyl-carrier-protein] synthase (EC 2.3.1.300). Genes: fabH (ANACAC_01888, B0ME93)
  malonyl-[ACP] + acetyl-CoA + H(+) = 3-oxobutanoyl-[ACP] + CO2 + CoA [RHEA:12080]
  2-methylpropanoyl-CoA + malonyl-[ACP] + H(+) = 4-methyl-3-oxopentanoyl-[ACP] + CO2 + CoA [RHEA:42268]
  3-methylbutanoyl-CoA + malonyl-[ACP] + H(+) = 5-methyl-3-oxohexanoyl-[ACP] + CO2 + CoA [RHEA:42272]
  (2S)-2-methylbutanoyl-CoA + malonyl-[ACP] + H(+) = (4S)-4-methyl-3-oxohexanoyl-[ACP] + CO2 + CoA [RHEA:42276]
Member: 3-oxoacyl-[acyl-carrier-protein] reductase (EC 1.1.1.100). Genes: fabG (ANACAC_03153, B0MI41)
  a (3R)-hydroxyacyl-[ACP] + NADP(+) = a 3-oxoacyl-[ACP] + NADPH + H(+) [RHEA:17397]
Member: trans-2-enoyl-CoA reductase (NAD(+)) (EC 1.3.1.44). Genes: fabV (ANACAC_01213, B0MCC2)
  a 2,3-saturated acyl-CoA + NAD(+) = a (2E)-enoyl-CoA + NADH + H(+) [RHEA:18177]
Member: beta-ketoacyl-[acyl-carrier-protein] synthase I (EC 2.3.1.41); beta-ketoacyl-[acyl-carrier-protein] synthase II (EC 2.3.1.179). Genes: fabF (ANACAC_03154, B0MI42)
  a fatty acyl-[ACP] + malonyl-[ACP] + H(+) = a 3-oxoacyl-[ACP] + holo-[ACP] + CO2 [RHEA:22836]
  (9Z)-hexadecenoyl-[ACP] + malonyl-[ACP] + H(+) = 3-oxo-(11Z)-octadecenoyl-[ACP] + holo-[ACP] + CO2 [RHEA:55040]
Other members. Genes: acpP (ANACAC_03151, B0MI39), accB (ANACAC_03155, B0MI43)

Pathway: fatty acid biosynthesis (lipid metabolism) in Anaerostipes caccae L1-92.
